2754045.3 (emmamglass/ProbioticsAndWomensHealth): Toluene degradation
Organism: Aeromicrobium phoceense
3 reactions and 2 genes.
The model file names no subsystems; reactions are grouped by the subsystem or pathway that their identifiers have in BiGG, VMH, KEGG or MetaCyc, so a group may be only a fragment of its pathway.
Gene identifiers with a prefix, such as stri:C7M71_003025, appear to be sequence matches in KEGG and can belong to other species.

reaction | equation | compartment | EC | gene rule | PMID
Dienelactone Hydrolase | 2-Chloro-5-methyl-cis-dienelactone + H2O ⇌ 2-Chloro-5-methylmaleylacetate + H+ | cytosol | 3.1.1.45 | stri:C7M71_003025 | -
Dienelactone Hydrolase | 3-Chloro-2-methylmaleylacetate + H+ → 3-Chloro-2-methyldienelactone + H2O | cytosol | 3.1.1.45 | stri:C7M71_003025 | -
Aromatic Alcohol:Nad+ Oxidoreductase | Phenylcarbinol + NAD ⇌ Benzaldehyde + NADH + H+ | cytosol | 1.1.1.90 | psul:AU252_00360 | -